Dimethylallyl diphosphate biosynthesis in Denitrobacterium detoxificans

Class: Isoprenoid biosynthesis. Proteins placed by automatic annotation (unreviewed entries).

Sub-pathway: dimethylallyl diphosphate from (2E)-4-hydroxy-3-methylbutenyl diphosphate
Step 1 of 1: 4-hydroxy-3-methylbut-2-enyl diphosphate reductase (EC 1.17.7.4). Genes: ispH (SAMN02910314_01584, A0A172RY84)
  dimethylallyl diphosphate + 2 oxidized [2Fe-2S]-[ferredoxin] + H2O = (2E)-4-hydroxy-3-methylbut-2-enyl diphosphate + 2 reduced [2Fe-2S]-[ferredoxin] + 2 H(+) [RHEA:24825]
  isopentenyl diphosphate + 2 oxidized [2Fe-2S]-[ferredoxin] + H2O = (2E)-4-hydroxy-3-methylbut-2-enyl diphosphate + 2 reduced [2Fe-2S]-[ferredoxin] + 2 H(+) [RHEA:24488]

Sub-pathway: dimethylallyl diphosphate from isopentenyl diphosphate
Step 1 of 1: isopentenyl-diphosphate Delta-isomerase (EC 5.3.3.2). Genes: idi (SAMN02910314_00054, A0A172RZV7)
  isopentenyl diphosphate = dimethylallyl diphosphate [RHEA:23284]
